Peptidoglycan recycling in Oceanospirillum multiglobuliferum

Class: Cell wall biogenesis. Proteins placed by automatic annotation (unreviewed entries).

Member: anhydro-N-acetylmuramic acid kinase (EC 2.7.1.170). Genes: anmK (BTE48_11955, A0A1T4REY8)
  1,6-anhydro-N-acetyl-beta-muramate + ATP + H2O = N-acetyl-D-muramate 6-phosphate + ADP + H(+) [RHEA:24952]
Member: UDP-N-acetylmuramate L-alanyl-gamma-D-glutamyl-meso-2,6-diaminoheptanedioate ligase (EC 6.3.2.45). Genes: mpl (BTE48_06405, A0A1T4N464)
  UDP-N-acetyl-alpha-D-muramate + L-alanyl-gamma-D-glutamyl-meso-2,6-diaminopimelate + ATP = UDP-N-acetyl-alpha-D-muramoyl-L-alanyl-gamma-D-glutamyl-meso-2,6-diaminopimelate + ADP + phosphate + H(+) [RHEA:29563]
Other members. Genes: nagZ (BTE48_00660, A0A1V4T8R2)
